MapMan bin: Coenzyme metabolism > prenylquinone biosynthesis > plastoquinone biosynthesis > homogentisate solanesyltransferase (HST)
Species: Carica papaya
Database: MapMan bin assignment (PLAZA 5.0)
Identifier: 7.8.4.1
Parent bin: Coenzyme metabolism > prenylquinone biosynthesis > plastoquinone biosynthesis

Genes assigned to this bin (1):
- Cpa.g.sc85.11
